Folate biosynthesis in Alkalitalea saponilacus SC BZ SP2
Subsystem of EMBL GEMs Alkalitalea saponilacus SC BZ SP2, a genome-scale metabolic model of Alkalitalea saponilacus SC BZ SP2. It holds 3 reactions and 4 genes.
The model file names no subsystems; reactions are grouped by the subsystem or pathway that their identifiers have in BiGG, VMH, KEGG or MetaCyc, so a group may be only a fragment of its pathway.

- Dihydroneopterin → Glycolaldehyde + 2 Amino 4 hydroxy 6 hydroxymethyl 7 8 dihydropteridine in the cytosol. Dihydroneopterin aldolase, encoded by WP_079557421.1 or WP_079558105.1.
- 4-Aminobenzoate + 2 Amino 4 hydroxy 6 hydroxymethyl 7 8 dihydropteridine → Dihydropteroate + H2O in the cytosol. Dihydropteroate synthase, encoded by WP_079557875.1.
- Chorismate + Ammonium → 4-amino-4-deoxychorismate + H2O in the cytosol. PABB (EC 2.6.1.85), encoded by WP_079557188.1.